Ribosome - Mycoplasmopsis bovigenitalium
KEGG pathway mbov03010
Organism: Mycoplasmopsis bovigenitalium (Prokaryotes > Bacteria > Mycoplasmatota > Mycoplasmopsis)
Projected from a reference pathway through KEGG orthologs, so not all of it need apply to this organism.
Class: Genetic Information Processing > Translation

## Genes
  rrs3 (MBVG596_r0010): 16S ribosomal RNA [K01977]
  rrs4 (MBVG596_r0014): 16S ribosomal RNA [K01977]
  rrl3 (MARG145_r0012): 23S ribosomal RNA [K01980]
  rrl4 (MBVG596_r0016): 23S ribosomal RNA [K01980]
  MBVG596_r0018: 5S ribosomal RNA [K01985]
  MBVG596_r0020: 5S ribosomal RNA [K01985]
  MBVG596_0140: 30S ribosomal protein S2 [K02967]
  MBVG596_0412: 30S ribosomal protein S3 [K02982]
  MBVG596_0951: 30S ribosomal protein S4 [K02986]
  MBVG596_0424: 30S ribosomal protein S5 [K02988]
  MBVG596_1141: 30S ribosomal protein S6 [K02990]
  MBVG596_0859: 30S ribosomal protein S7 [K02992]
  MBVG596_0420: 30S ribosomal protein S8 [K02994]
  MBVG596_0539: 30S ribosomal protein S9 [K02996]
  MBVG596_0402: 30S ribosomal protein S10 [K02946]
  MBVG596_0181: 30S ribosomal protein S11 [K02948]
  MBVG596_0858: 30S ribosomal protein S12 [K02950]
  MBVG596_0180: 30S ribosomal protein S13 [K02952]
  MBVG596_0415: 30S ribosomal protein S17 [K02961]
  MBVG596_0786: 50S ribosomal protein L1 [K02863]
  MBVG596_0408: 50S ribosomal protein L2 [K02886]
  MBVG596_0403: 50S ribosomal protein L3 [K02906]
  MBVG596_0406: 50S ribosomal protein L4 [K02926]
  MBVG596_0419: 50S ribosomal protein L5 [K02931]
  MBVG596_0421: 50S ribosomal protein L6 [K02933]
  MBVG596_1019: 50S ribosomal protein L9 [K02939]
  MBVG596_0527: 50S ribosomal protein L10 [K02864]
  MBVG596_0787: 50S ribosomal protein L11 [K02867]
  MBVG596_0525: 50S ribosomal protein L7/L12 [K02935]
  MBVG596_0538: 50S ribosomal protein L13 [K02871]
  MBVG596_0416: 50S ribosomal protein L14 [K02874]
  MBVG596_0426: 50S ribosomal protein L15 [K02876]
  MBVG596_0414: 50S ribosomal protein L16 [K02878]
  MBVG596_0184: 50S ribosomal protein L17 [K02879]
  MBVG596_0422: 50S ribosomal protein L18 [K02881]
  MBVG596_0615: 50S ribosomal protein L19 [K02884]
  MBVG596_0250: 50S ribosomal protein L20 [K02887]
  MBVG596_0958: 50S ribosomal protein L21 [K02888]
  MBVG596_0411: 50S ribosomal protein L22 [K02890]
  MBVG596_0407: 50S ribosomal protein L23 [K02892]
  MBVG596_0418: 50S ribosomal protein L24 [K02895]
